Arginine and proline metabolism - Takifugu flavidus (sansaifugu)
KEGG pathway tfs00330
Organism: Takifugu flavidus (sansaifugu) (Eukaryotes > Animals > Fishes > other Teleostei)
Derived from the reference map by orthology, which does not show that the pathway is active here.
Class: Metabolism > Amino acid metabolism

## Proline metabolism (module M00972, complete in this genome)
1. L-Ornithine <=> L-Glutamate 5-semialdehyde. L-Ornithine + 2-Oxoglutarate <=> L-Glutamate 5-semialdehyde + L-Glutamate (R00667, EC 2.6.1.13). Catalysed by ornithine--oxo-acid transaminase: oat (130528124).
2. L-Glutamate 5-semialdehyde <=> (S)-1-Pyrroline-5-carboxylate. L-Glutamate 5-semialdehyde <=> (S)-1-Pyrroline-5-carboxylate + H2O (R03314). Non-enzymatic.
3. (S)-1-Pyrroline-5-carboxylate <=> L-Proline. L-Proline + NAD+ <=> (S)-1-Pyrroline-5-carboxylate + NADH + H+ (R01248, EC 1.5.1.2). Catalysed by pyrroline-5-carboxylate reductase: 130515404, pycr1b (130527692), pycr3 (130528403). Alternatively: L-Proline + NADP+ <=> (S)-1-Pyrroline-5-carboxylate + NADPH + H+ (R01251, EC 1.5.1.2). Catalysed by pyrroline-5-carboxylate reductase: 130515404, pycr1b, pycr3.
4. L-Proline => (S)-1-Pyrroline-5-carboxylate. L-Proline + Quinone <=> (S)-1-Pyrroline-5-carboxylate + Hydroquinone (R01253, EC 1.5.5.2). Catalysed by proline dehydrogenase: prodha (130516930), prodhb (130525909).

## Creatine pathway (module M00047, complete in this genome)
1. L-Arginine <=> Guanidinoacetate. L-Arginine + Glycine <=> L-Ornithine + Guanidinoacetate (R00565, EC 2.1.4.1). Catalysed by glycine amidinotransferase: gatm (130521797).
2. Guanidinoacetate => Creatine. S-Adenosyl-L-methionine + Guanidinoacetate <=> S-Adenosyl-L-homocysteine + Creatine (R01883, EC 2.1.1.2). Catalysed by guanidinoacetate N-methyltransferase: gamt (130528241).
3. Creatine => Phosphocreatine. ATP + Creatine <=> ADP + Phosphocreatine (R01881, EC 2.7.3.2). Catalysed by creatine kinase: 130513058, 130515994, ckmt2a (130517229), 130536303, ckba (130540137); creatine kinase M-type: ckmb (130534626), ckma (130538227).
4. Phosphocreatine => Creatinine. Phosphocreatine <=> Creatinine + Orthophosphate (R07420). Non-enzymatic.

## Proline biosynthesis, glutamate => proline (module M00015, complete in this genome)
1. L-Glutamate => L-Glutamyl 5-phosphate. ATP + L-Glutamate <=> ADP + L-Glutamyl 5-phosphate (R00239, EC 2.7.2.11). Catalysed by delta-1-pyrroline-5-carboxylate synthetase: aldh18a1 (130533707), 130533927.
2. L-Glutamyl 5-phosphate => L-Glutamate 5-semialdehyde. L-Glutamate 5-semialdehyde + Orthophosphate + NADP+ <=> L-Glutamyl 5-phosphate + NADPH + H+ (R03313, EC 1.2.1.41). Catalysed by delta-1-pyrroline-5-carboxylate synthetase: aldh18a1, 130533927.
3. L-Glutamate 5-semialdehyde <=> (S)-1-Pyrroline-5-carboxylate. L-Glutamate 5-semialdehyde <=> (S)-1-Pyrroline-5-carboxylate + H2O (R03314). Non-enzymatic.
4. (S)-1-Pyrroline-5-carboxylate <=> L-Proline. Reaction R01251 (130515404, pycr1b, pycr3), as in step 3 of module M00972.

## Polyamine biosynthesis, arginine => ornithine => putrescine (module M00134, complete in this genome)
1. L-Arginine => L-Ornithine. L-Arginine + H2O <=> L-Ornithine + Urea (R00551, EC 3.5.3.1). Catalysed by arginase: arg1 (130528889), arg2 (130539810).
2. L-Ornithine => Putrescine. L-Ornithine <=> Putrescine + CO2 (R00670, EC 4.1.1.17). Catalysed by ornithine decarboxylase: 130515029, 130515222, 130515266, 130519698, 130520483, 130520486, odc1 (130540128).

## GABA biosynthesis, eukaryotes, putrescine => GABA (module M00135, complete in this genome)
1. Putrescine => N-Acetylputrescine. Reaction R01156. No gene is listed for this step.
2. N-Acetylputrescine => N4-Acetylaminobutanal. N-Acetylputrescine + H2O + Oxygen <=> N4-Acetylaminobutanal + Ammonia + Hydrogen peroxide (R04025, EC 1.4.3.4). Catalysed by monoamine oxidase: si:ch211-127i16.2 (130517669), maoa (130526123).
3. N4-Acetylaminobutanal => 4-Acetamidobutanoate. N4-Acetylaminobutanal + NAD+ + H2O <=> 4-Acetamidobutanoate + NADH + H+ (R05050, EC 1.2.1.3). Catalysed by aldehyde dehydrogenase (NAD+): aldh16a1 (130515064), 130533094, 130535159, 130535160, aldh3a2b (130537864); aldehyde dehydrogenase family 9 member A1: 130528117, aldh9a1b (130538401); aldehyde dehydrogenase family 7 member A1: aldh7a1 (130528198).
4. 4-Acetamidobutanoate => 4-Aminobutanoate. Reaction R01987. No gene is listed for this step.

## Polyamine biosynthesis, arginine => agmatine => putrescine => spermidine (module M00133, partly present)
1. L-Arginine => Agmatine. Reaction R00566. No gene is listed for this step.
2. Agmatine => Putrescine. Reaction R01157. No gene is listed for this step.
3. New starting compound: S-Adenosyl-L-methionine => S-Adenosylmethioninamine. S-Adenosyl-L-methionine + H+ <=> S-Adenosylmethioninamine + CO2 (R00178, EC 4.1.1.50). Catalysed by S-adenosylmethionine decarboxylase: amd1 (130515707).
4. S-Adenosylmethioninamine + Putrescine => Spermidine. S-Adenosylmethioninamine + Putrescine <=> 5'-Methylthioadenosine + Spermidine (R01920, EC 2.5.1.16). Catalysed by spermidine synthase: srm (130530160).

## Further reactions
L-Glutamate 5-semialdehyde => L-Glutamate. L-Glutamate 5-semialdehyde + NADP+ + H2O <=> L-Glutamate + NADPH + H+ (R13148, EC 1.2.1.88). Catalysed by 1-pyrroline-5-carboxylate dehydrogenase: aldh4a1 (130525018).
L-Arginine => N(omega)-Hydroxyarginine. L-Arginine + Oxygen + NADPH + H+ <=> N(omega)-Hydroxyarginine + NADP+ + H2O (R00558, EC 1.14.13.39). Catalysed by nitric-oxide synthase, brain: nos1 (130525474).
N(omega)-Hydroxyarginine => Nitric oxide. NADPH + 2 N(omega)-Hydroxyarginine + 2 Oxygen + H+ <=> NADP+ + 2 Nitric oxide + 2 L-Citrulline + 2 H2O (R00111, EC 1.14.13.39). Catalysed by nitric-oxide synthase, brain: nos1.
4-Guanidinobutanoate <=> 4-Aminobutanoate. 4-Guanidinobutanoate + H2O <=> 4-Aminobutanoate + Urea (R01990, EC 3.5.3.7). Catalysed by taurocyamine/4-guanidinobutanoate/3-guanidinopropanoate hydrolase: agmat (130529780).
4-Aminobutanoate => 4-Guanidinobutanoate. L-Arginine + 4-Aminobutanoate <=> L-Ornithine + 4-Guanidinobutanoate (R01989, EC 2.1.4.1). Catalysed by glycine amidinotransferase: gatm.
4-Aminobutanoate => Homocarnosine. Homocarnosine + H2O <=> 4-Aminobutanoate + L-Histidine (R01992, EC 3.4.13.18). Catalysed by cytosolic nonspecific dipeptidase: cndp2 (130518583).
Putrescine => 4-Aminobutyraldehyde. Putrescine + Oxygen + H2O <=> 4-Aminobutyraldehyde + Ammonia + Hydrogen peroxide (R01151, EC 1.4.3.22). Catalysed by diamine oxidase: aoc1 (130513890).
4-Aminobutyraldehyde => 4-Aminobutanoate. 4-Aminobutyraldehyde + NADP+ + H2O <=> 4-Aminobutanoate + NADPH + H+ (R01986, EC 1.2.1.3). Catalysed by aldehyde dehydrogenase (NAD+): aldh16a1, 130533094, 130535159, 130535160, aldh3a2b; aldehyde dehydrogenase family 9 member A1: 130528117, aldh9a1b; aldehyde dehydrogenase family 7 member A1: aldh7a1.
4-Aminobutyraldehyde => 4-Aminobutanoate. 4-Aminobutyraldehyde + NAD+ + H2O <=> 4-Aminobutanoate + NADH + H+ (R02549, EC 1.2.1.3). Catalysed by aldehyde dehydrogenase (NAD+): aldh16a1, 130533094, 130535159, 130535160, aldh3a2b; aldehyde dehydrogenase family 9 member A1: 130528117, aldh9a1b; aldehyde dehydrogenase family 7 member A1: aldh7a1.
Putrescine => N-Acetylputrescine. Acetyl-CoA + Putrescine <=> CoA + N-Acetylputrescine (R01154, EC 2.3.1.57). Catalysed by diamine N-acetyltransferase: 130513844, 130523301, 130523304, sat2b (130537886).
S-Adenosylmethioninamine + Spermidine => Spermine. S-Adenosylmethioninamine + Spermidine <=> 5'-Methylthioadenosine + Spermine (R02869, EC 2.5.1.22). Catalysed by spermine synthase: sms (130538102).
Spermine => Spermidine. Spermine + Oxygen + H2O <=> Spermidine + 3-Aminopropanal + Hydrogen peroxide (R09076, EC 1.5.3.16). Catalysed by spermine oxidase: smox (130527134).
L-Glutamate 5-semialdehyde => L-Glutamate. L-Glutamate 5-semialdehyde + NAD+ + H2O <=> L-Glutamate + NADH + H+ (R00245, EC 1.2.1.88). Catalysed by 1-pyrroline-5-carboxylate dehydrogenase: aldh4a1.
(S)-1-Pyrroline-5-carboxylate => L-Glutamate. (S)-1-Pyrroline-5-carboxylate + NAD+ + 2 H2O <=> L-Glutamate + NADH + H+ (R00707, EC 1.2.1.88). Catalysed by 1-pyrroline-5-carboxylate dehydrogenase: aldh4a1.
L-Proline => Hydroxyproline. L-Proline + 2-Oxoglutarate + Oxygen <=> Hydroxyproline + Succinate + CO2 (R01252, EC 1.14.11.2). Catalysed by prolyl 4-hydroxylase: 130518296, p4ha1b (130533390), p4ha3 (130534505), p4ha2 (130538110).
Hydroxyproline => L-1-Pyrroline-3-hydroxy-5-carboxylate. Hydroxyproline + Quinone <=> L-1-Pyrroline-3-hydroxy-5-carboxylate + Hydroquinone (R03295, EC 1.5.5.3). Catalysed by hydroxyproline dehydrogenase: prodh2 (130522305).
L-1-Pyrroline-3-hydroxy-5-carboxylate => Hydroxyproline. Hydroxyproline + NAD+ <=> L-1-Pyrroline-3-hydroxy-5-carboxylate + NADH + H+ (R03291, EC 1.5.1.2). Catalysed by pyrroline-5-carboxylate reductase: 130515404, pycr1b, pycr3.
L-1-Pyrroline-3-hydroxy-5-carboxylate => Hydroxyproline. Hydroxyproline + NADP+ <=> L-1-Pyrroline-3-hydroxy-5-carboxylate + NADPH + H+ (R03293, EC 1.5.1.2). Catalysed by pyrroline-5-carboxylate reductase: 130515404, pycr1b, pycr3.
L-4-Hydroxyglutamate semialdehyde => L-erythro-4-Hydroxyglutamate. L-erythro-4-Hydroxyglutamate + NADH + H+ <=> L-4-Hydroxyglutamate semialdehyde + NAD+ + H2O (R05051, EC 1.2.1.88). Catalysed by 1-pyrroline-5-carboxylate dehydrogenase: aldh4a1.
L-erythro-4-Hydroxyglutamate => (4R)-4-Hydroxy-2-oxoglutarate. L-erythro-4-Hydroxyglutamate + 2-Oxoglutarate <=> (4R)-4-Hydroxy-2-oxoglutarate + L-Glutamate (R05052, EC 2.6.1.1). Catalysed by aspartate aminotransferase, cytoplasmic: 130527481, got1 (130533812); aspartate aminotransferase, mitochondrial: 130521588.
(4R)-4-Hydroxy-2-oxoglutarate => Glyoxylate + Pyruvate. (4R)-4-Hydroxy-2-oxoglutarate <=> Pyruvate + Glyoxylate (R00471, EC 4.1.3.16). Catalysed by 4-hydroxy-2-oxoglutarate aldolase: hoga1 (130527505).
L-1-Pyrroline-3-hydroxy-5-carboxylate => L-erythro-4-Hydroxyglutamate. L-1-Pyrroline-3-hydroxy-5-carboxylate + NAD+ + 2 H2O <=> L-erythro-4-Hydroxyglutamate + NADH + H+ (R04444, EC 1.2.1.88). Catalysed by 1-pyrroline-5-carboxylate dehydrogenase: aldh4a1.
L-1-Pyrroline-3-hydroxy-5-carboxylate => L-erythro-4-Hydroxyglutamate. L-1-Pyrroline-3-hydroxy-5-carboxylate + NADP+ + 2 H2O <=> L-erythro-4-Hydroxyglutamate + NADPH + H+ (R04445, EC 1.2.1.88). Catalysed by 1-pyrroline-5-carboxylate dehydrogenase: aldh4a1.
D-Proline => 1-Pyrroline-2-carboxylate. D-Proline + Oxygen <=> 1-Pyrroline-2-carboxylate + Hydrogen peroxide (R02894, EC 1.4.3.3). Catalysed by D-amino-acid oxidase: 130525625.
Peptide => L-Proline. Peptide + H2O <=> L-Proline + Peptide (R00135, EC 3.4.11.5). Catalysed by cytosol aminopeptidase: lap3 (130526699).
trans-3-Hydroxy-L-proline => 1-Pyrroline-2-carboxylate. trans-3-Hydroxy-L-proline <=> 1-Pyrroline-2-carboxylate + H2O (R04374, EC 4.2.1.77). Catalysed by trans-L-3-hydroxyproline dehydratase: 130516620.

## Modules complete in this genome
Polyamine biosynthesis, arginine => ornithine => putrescine (M00134)
GABA biosynthesis, eukaryotes, putrescine => GABA (M00135)
Creatine pathway (M00047)
Proline biosynthesis, glutamate => proline (M00015)
Proline degradation, proline => glutamate (M00970)
Proline metabolism (M00972)
